Urea degradation in Rubritalea profundi

Class: Nitrogen metabolism. Proteins placed by automatic annotation (unreviewed entries).

Sub-pathway: CO(2) and NH(3) from urea (urease route)
Step 1 of 1: urease (EC 3.5.1.5). Genes: ureC (BSZ32_11425, A0A2S7U219), ureA (BSZ32_11415, A0A2S7U230), ureB (BSZ32_11420, A0A2S7U3F0)
  urea + 2 H2O + H(+) = hydrogencarbonate + 2 NH4(+) [RHEA:20557]
